L-histidine degradation into L-glutamate in Legionella worsleiensis

Class: Amino-acid degradation. Proteins placed by automatic annotation (unreviewed entries).

Sub-pathway: N-formimidoyl-L-glutamate from L-histidine
Step 1 of 3: histidine ammonia-lyase (EC 4.3.1.3). Genes: hutH (Lwor_0376, A0A0W1AL77)
  L-histidine = trans-urocanate + NH4(+) [RHEA:21232]
Step 2 of 3: urocanate hydratase (EC 4.2.1.49). Genes: hutU (Lwor_0375, A0A0W1ALJ7)
  4-imidazolone-5-propanoate = trans-urocanate + H2O [RHEA:13101]
Step 3 of 3: imidazolonepropionase (EC 3.5.2.7). Genes: hutI (Lwor_0049, A0A0W1ALD7)
  4-imidazolone-5-propanoate + H2O = N-formimidoyl-L-glutamate [RHEA:23660]

Sub-pathway: L-glutamate from N-formimidoyl-L-glutamate (hydrolase route)
Step 1 of 1: formimidoylglutamase (EC 3.5.3.8). Genes: hutG (Lwor_0047, A0A0W1ALA2)
  N-formimidoyl-L-glutamate + H2O = formamide + L-glutamate [RHEA:22492]
